Pathway: Cyanoamino acid metabolism - Vibrio metoecus
KEGG pathway vmt00460
Organism: Vibrio metoecus (Prokaryotes > Bacteria > other Gammaproteobacteria > Vibrio)
Genes are placed on KEGG's reference pathway by orthology. The organism may not use every step.
Class: Metabolism > Metabolism of other amino acids

Reactions:
  L-Asparagine => L-Aspartate. L-Asparagine + H2O <=> L-Aspartate + Ammonia (R00485, EC 3.5.1.1). Catalysed by L-asparaginase: ansA (QYQ96_04475); L-asparaginase / beta-aspartyl-peptidase: QYQ96_01450.
  3-Cyano-L-alanine => gamma-Glutamyl-beta-cyanoalanine. 3-Cyano-L-alanine + L-Glutamate <=> gamma-Glutamyl-beta-cyanoalanine + H2O (R03970, EC 2.3.2.2). Catalysed by gamma-glutamyltranspeptidase / glutathione hydrolase: ggt (QYQ96_12860).
  3-Aminopropiononitrile => gamma-Glutamyl-beta-aminopropiononitrile. 3-Aminopropiononitrile + L-Glutamate <=> gamma-Glutamyl-beta-aminopropiononitrile + H2O (R03971, EC 2.3.2.2). Catalysed by gamma-glutamyltranspeptidase / glutathione hydrolase: ggt.
  Glycine <=> L-Serine. 5,10-Methylenetetrahydrofolate + Glycine + H2O <=> Tetrahydrofolate + L-Serine (R00945, EC 2.1.2.1). Catalysed by glycine hydroxymethyltransferase: glyA (QYQ96_09280), QYQ96_16300.
